# Vitamin digestion and absorption - Saccoglossus kowalevskii (acorn worm)
KEGG pathway sko04977
Organism: Saccoglossus kowalevskii (acorn worm) (Eukaryotes > Animals > other Deuterostomes > Hemichordates)
Genes are placed on KEGG's reference pathway by orthology. The organism may not use every step.
Class: Organismal Systems > Digestive system

## Interactions and regulation (reference wiring, genes placed by orthology)
* 102801373 [CUBN] binds 100375773 [AMN].
* Cyanocobalamin/Methylcobalamin/Cobamide coenzyme binds 102801373 [CUBN].
* Cyanocobalamin/Methylcobalamin/Cobamide coenzyme binds 100368262 [MMACHC].

## Genes
* 102801373: cubilin-like [K14616]
* 100375773: protein amnionless-like [K18259]
* 100378685: ATP-binding cassette sub-family D member 4-like [K05678; EC 7.6.2.8]
* 100368262: methylmalonic aciduria and homocystinuria type C protein homolog [K14618; EC 1.16.1.6, 2.5.1.151]
* 100374047: ATP-binding cassette sub-family C member 8-like [K05665; EC 7.6.2.3]
* 100371316: thiamine transporter 2-like [K14610]
* 100369465: solute carrier family 52, riboflavin transporter, member 3-B-like [K14620]
* 100370464: solute carrier family 52, riboflavin transporter, member 3-like [K14620]
* 100373716: solute carrier family 52, riboflavin transporter, member 3-A-like [K14620]
* 100376358: riboflavin transporter 2-like [K14620]
* 100377221: solute carrier family 52, riboflavin transporter, member 3-A-like [K14620]
* 100377368: solute carrier family 52, riboflavin transporter, member 3-A-like [K14620]
* 100377454: solute carrier family 52, riboflavin transporter, member 3-B-like [K14620]
* 100370019: sodium-coupled monocarboxylate transporter 2-like [K14386]
* 100370053: sodium-dependent multivitamin transporter-like [K14386]
* 100370902: sodium-coupled monocarboxylate transporter 1-like [K14386]
* 100375502: sodium-dependent multivitamin transporter-like [K14386]
* 102803462: sodium-coupled monocarboxylate transporter 2-like [K14386]
* 102804797: sodium-dependent multivitamin transporter-like [K14386]
* 102809387: sodium-dependent multivitamin transporter-like [K14386]
* 100374959: solute carrier family 23 member 2-like [K14611]
* 100369356: proton-coupled folate transporter-like [K14613]
* 102807668: proton-coupled folate transporter-like [K14613]
* 102807776: proton-coupled folate transporter-like [K14613]
* 102807843: uncharacterized LOC102807843 [K14613]
* 102807887: proton-coupled folate transporter-like [K14613]
* 102808092: proton-coupled folate transporter-like [K14613]
* 100370853: scavenger receptor class B member 1-like [K13885]
* 102808746: inactive pancreatic lipase-related protein 1-like [K14073; EC 3.1.1.3]
* 102809716: pancreatic triacylglycerol lipase-like [K14073; EC 3.1.1.3]
* 100379026: phospholipase B1, membrane-associated-like [K14621; EC 3.1.1.4, 3.1.1.5]
* 102805697: phospholipase B1, membrane-associated-like [K14621; EC 3.1.1.4, 3.1.1.5]
* 102805811: phospholipase B1, membrane-associated-like [K14621; EC 3.1.1.4, 3.1.1.5]
* 102805942: phospholipase B1, membrane-associated-like [K14621; EC 3.1.1.4, 3.1.1.5]
* 102806057: phospholipase B1, membrane-associated-like [K14621; EC 3.1.1.4, 3.1.1.5]
